Sulfur metabolism - Achromobacter mucicolens
KEGG pathway amui00920
Organism: Achromobacter mucicolens (Prokaryotes > Bacteria > Betaproteobacteria > Achromobacter)
Projected from a reference pathway through KEGG orthologs, so not all of it need apply to this organism.
Only part of this genome's gene assignments is listed here.
Class: Metabolism > Energy metabolism

Dimethylsulfoniopropionate (DMSP) degradation, demethylation pathway, DMSP => methanethiol (module M00990, partly present)
1. S,S-Dimethyl-beta-propiothetin => 3-(Methylthio)propanoate. Reaction R10333.
2. 3-(Methylthio)propanoate => 3-(Methylthio)propanoyl-CoA. ATP + 3-(Methylthio)propanoate + CoA <=> AMP + Diphosphate + 3-(Methylthio)propanoyl-CoA (R10820, EC 6.2.1.44). Catalysed by 3-(methylthio)propionyl---CoA ligase: PE062_06325.
3. 3-(Methylthio)propanoyl-CoA => 3-(Methylthio)acryloyl-CoA. 3-(Methylthio)propanoyl-CoA + Acceptor <=> 3-(Methylthio)acryloyl-CoA + Reduced acceptor (R11130, EC 1.3.99.41). Catalysed by 3-(methylsulfanyl)propanoyl-CoA dehydrogenase: PE062_06320.
4. 3-(Methylthio)acryloyl-CoA => Methanethiol + Acetaldehyde. Reaction R10936.

Further reactions
  Sulfate <=> Adenylyl sulfate. ATP + Sulfate <=> Diphosphate + Adenylyl sulfate (R00529, EC 2.7.7.4). Catalysed by sulfate adenylyltransferase subunit 2: cysD (PE062_03895).
  Tetrathionate => Thiosulfate. Tetrathionate + 2 e- <=> 2 Thiosulfate (R10150). Catalysed by tetrathionate reductase subunit A: PE062_06520; tetrathionate reductase subunit B: PE062_06510; tetrathionate reductase subunit C: nrfD (PE062_06515).
  Alkanesulfonate => Sulfite. Alkanesulfonate + Reduced FMN + Oxygen <=> Aldehyde + FMN + Sulfite + H2O (R07210, EC 1.14.14.5). Catalysed by FMN reductase: msuE (PE062_25225).
  Methanesulfonic acid => Sulfite. Methanesulfonic acid + Reduced FMN + Oxygen <=> FMN + Sulfite + H2O + Formaldehyde (R10206, EC 1.14.14.34, 1.14.14.5). Catalysed by FMN reductase: msuE.

Other genes on the map
  PE062_03885: sulfate ABC transporter ATP-binding protein [K02045; EC 7.3.2.3]
  cysT (PE062_03875): sulfate ABC transporter permease subunit CysT [K02046]
  cysW (PE062_03880): sulfate ABC transporter permease subunit CysW [K02047]
  PE062_08105: taurine ABC transporter ATP-binding protein [K10831; EC 7.6.2.7]
  PE062_06750: aliphatic sulfonate ABC transporter substrate-binding protein [K15551]
  tauA (PE062_08110): taurine ABC transporter substrate-binding protein [K15551]
  PE062_06745: ABC transporter permease [K15552]
  PE062_08100: ABC transporter permease subunit [K15552]
  PE062_16695: ABC transporter substrate-binding protein [K15553]
  PE062_23815: ABC transporter substrate-binding protein [K15553]
  PE062_24155: ABC transporter substrate-binding protein [K15553]
  PE062_16685: ABC transporter permease [K15554]
  PE062_23825: ABC transporter permease [K15554]
  PE062_24145: ABC transporter permease [K15554]
  PE062_16690: ABC transporter ATP-binding protein [K15555; EC 7.6.2.14]
  PE062_23820: ABC transporter ATP-binding protein [K15555; EC 7.6.2.14]
  PE062_24150: ABC transporter ATP-binding protein [K15555; EC 7.6.2.14]
  PE062_03870: sulfate ABC transporter substrate-binding protein [K23163]
